Organism: Davidia involucrata
Source: MapMan bin assignment (PLAZA 5.0)

Genes assigned to this bin (2):
- Dinv36363
- Dinv31258

MapMan bin: RNA processing > pre-mRNA splicing > U1/U2/U4/U5-associated Sm accessory ribonucleoprotein complex > component Sm-F
Identifier: 16.2.2.6
Parent bin: RNA processing > pre-mRNA splicing > U1/U2/U4/U5-associated Sm accessory ribonucleoprotein complex
